A KEGG organism pathway
Organism: Pyrobaculum ferrireducens (Prokaryotes > Archaea > Thermoproteota > Pyrobaculum)
Projected from a reference pathway through KEGG orthologs, so not all of it need apply to this organism.

## Reaction sequence 1
1) Phosphoenolpyruvate + CO2 => Oxaloacetate. Orthophosphate + Oxaloacetate <=> H2O + Phosphoenolpyruvate + CO2 (R00345, EC 4.1.1.31). Catalysed by phosphoenolpyruvate carboxylase: P186_0713, P186_1221.
2) Oxaloacetate => (S)-Malate. (S)-Malate + NAD+ <=> Oxaloacetate + NADH + H+ (R00342, EC 1.1.1.37). Catalysed by malate dehydrogenase: P186_0500.

## Further reactions
* 3-Phospho-D-glycerate => 3-Phospho-D-glyceroyl phosphate. ATP + 3-Phospho-D-glycerate <=> ADP + 3-Phospho-D-glyceroyl phosphate (R01512, EC 2.7.2.3). Catalysed by phosphoglycerate kinase: P186_0071.
* 3-Phospho-D-glyceroyl phosphate => D-Glyceraldehyde 3-phosphate. D-Glyceraldehyde 3-phosphate + Orthophosphate + NAD+ <=> 3-Phospho-D-glyceroyl phosphate + NADH + H+ (R01061, EC 1.2.1.59). Catalysed by glyceraldehyde-3-phosphate dehydrogenase (NAD(P)+) (phosphorylating): P186_0070.
* 3-Phospho-D-glyceroyl phosphate => D-Glyceraldehyde 3-phosphate. D-Glyceraldehyde 3-phosphate + Orthophosphate + NADP+ <=> 3-Phospho-D-glyceroyl phosphate + NADPH + H+ (R01063, EC 1.2.1.59). Catalysed by glyceraldehyde-3-phosphate dehydrogenase (NAD(P)+) (phosphorylating): P186_0070.
* D-Glyceraldehyde 3-phosphate <=> Glycerone phosphate (R01015, EC 5.3.1.1). Catalysed by triosephosphate isomerase (TIM): P186_2792.
* D-Fructose 6-phosphate + D-Glyceraldehyde 3-phosphate <=> D-Erythrose 4-phosphate + D-Xylulose 5-phosphate (R01067, EC 2.2.1.1). Catalysed by transketolase: P186_0185, P186_0186.
* Sedoheptulose 7-phosphate + D-Glyceraldehyde 3-phosphate <=> D-Ribose 5-phosphate + D-Xylulose 5-phosphate (R01641, EC 2.2.1.1). Catalysed by transketolase: P186_0185, P186_0186.
* D-Ribose 5-phosphate <=> D-Ribulose 5-phosphate (R01056, EC 5.3.1.6). Catalysed by ribose 5-phosphate isomerase A: P186_2445.
* Pyruvate => Phosphoenolpyruvate. ATP + Pyruvate + Orthophosphate <=> AMP + Phosphoenolpyruvate + Diphosphate (R00206, EC 2.7.9.1). Catalysed by pyruvate, orthophosphate dikinase: P186_1249.

Name of this pathway: Carbon fixation in photosynthetic organisms - Pyrobaculum ferrireducens
KEGG pathway pyr00710
Class: Metabolism > Energy metabolism

## Modules complete in this genome
* CAM (Crassulacean acid metabolism), dark (M00168)
